Organism: Ellagibacter isourolithinifaciens. Proteins placed by automatic annotation (unreviewed entries).

Sub-pathway: L-glutamate 5-semialdehyde from L-glutamate
Step 1 of 2: glutamate 5-kinase (EC 2.7.2.11). Genes: proB (F8C90_02920, A0A6N6NN93)
  L-glutamate + ATP = L-glutamyl 5-phosphate + ADP [RHEA:14877]
Step 2 of 2: glutamate-5-semialdehyde dehydrogenase (EC 1.2.1.41). Genes: proA (F8C90_02915, A0A6N6NQA0)
  L-glutamate 5-semialdehyde + phosphate + NADP(+) = L-glutamyl 5-phosphate + NADPH + H(+) [RHEA:19541]

Sub-pathway: L-proline from L-glutamate 5-semialdehyde
Step 1 of 1: pyrroline-5-carboxylate reductase (EC 1.5.1.2). Genes: proC (F8C90_05710, A0A6N6NP15)
  L-proline + NAD(+) = (S)-1-pyrroline-5-carboxylate + NADH + 2 H(+) [RHEA:14105]
  L-proline + NADP(+) = (S)-1-pyrroline-5-carboxylate + NADPH + 2 H(+) [RHEA:14109]

Pathway: L-proline biosynthesis (amino-acid biosynthesis) in Ellagibacter isourolithinifaciens.
